MapMan bin: Protein translocation > chloroplast > thylakoid membrane Tat translocation system > component HCF106
Species: Pisum sativum
Database: MapMan bin assignment (PLAZA 5.0)
Identifier: 23.1.6.3
Parent bin: Protein translocation > chloroplast > thylakoid membrane Tat translocation system

Genes assigned to this bin (1):
- Psat6g193680
